# Chromatin organisation > post-translational histone modification > histone lysine methylation > JmjC group histone demethylase activities > histone demethylase (JMJD6)

Organism: Cenchrus purpureus
Source: MapMan bin assignment (PLAZA 5.0)

Genes assigned to this bin (3):
- GWHGAORA056177
- GWHGAORA001410
- GWHGAORA027756

Identifier: 12.3.3.8.3
Parent bin: Chromatin organisation > post-translational histone modification > histone lysine methylation > JmjC group histone demethylase activities
